DTTP biosynthesis in Mytilinidion resinicola

Class: Pyrimidine metabolism. Proteins placed by automatic annotation (unreviewed entries).

Member: thymidylate synthase (EC 2.1.1.45). Genes: BDZ99DRAFT_466426 (A0A6A6YA57)
  dUMP + (6R)-5,10-methylene-5,6,7,8-tetrahydrofolate = 7,8-dihydrofolate + dTMP [RHEA:12104]
